One subsystem of KBase model GCF_000015765.1, a genome-scale metabolic model of Methanocorpusculum labreanum Z: 22 reactions and 4 genes.
The model file names no subsystems; reactions are grouped by the subsystem or pathway that their identifiers have in BiGG, VMH, KEGG or MetaCyc, so a group may be only a fragment of its pathway.

1. CDP-diacylglycerol synthetase (n-C14:1), EC 2.7.7.41
   CTP + 1,2-ditetradec-7-enoyl-sn-glycerol 3-phosphate <=> PPi + H+ + CDP-1,2-ditetradec-7-enoylglycerol  (cytosol)
   Genes: MLAB_RS01660

2. Phosphatidylglycerol synthase (n-C14:1), EC 2.7.8.5
   Glycerol-3-phosphate + CDP-1,2-ditetradec-7-enoylglycerol <=> CMP + Phosphatidylglycerophosphate ditetradec-7-enoyl  (cytosol)
   Genes: MLAB_RS05945 and MLAB_RS03375

3. Glycerophosphodiester phosphodiesterase (Glycerophosphoglycerol), EC 3.1.4.46
   H2O + Glycerophosphoglycerol <=> H+ + Glycerol-3-phosphate + Glycerol  (cytosol)
   Genes: MLAB_RS05545

4. Phosphatidylglycerol synthase (n-C16:0), EC 2.7.8.5
   Glycerol-3-phosphate + CDP-1,2-dihexadecanoylglycerol <=> CMP + Phosphatidylglycerophosphate dihexadecanoyl  (cytosol)
   Genes: MLAB_RS05945 and MLAB_RS03375

5. Phosphatidylglycerol synthase (n-C18:1), EC 2.7.8.5
   Glycerol-3-phosphate + CDP-1,2-dioctadec-11-enoylglycerol <=> CMP + Phosphatidylglycerophosphate dioctadec-11-enoyl  (cytosol)
   Genes: MLAB_RS05945 and MLAB_RS03375

6. Phosphatidylglycerol synthase (n-C18:0), EC 2.7.8.5
   Glycerol-3-phosphate + CDP-1,2-dioctadecanoylglycerol <=> CMP + Phosphatidylglycerophosphate dioctadecanoyl  (cytosol)
   Genes: MLAB_RS05945 and MLAB_RS03375

7. sn-Glycero-3-phosphoethanolamine glycerophosphohydrolase, EC 3.1.4.2, 3.1.4.46
   H2O + Glycerophosphoethanolamine <=> H+ + Glycerol-3-phosphate + Aminoethanol  (cytosol)
   Genes: MLAB_RS05545

8. Phosphatidylglycerol synthase (n-C14:0), EC 2.7.8.5
   Glycerol-3-phosphate + CDP-1,2-ditetradecanoylglycerol <=> CMP + Phosphatidylglycerophosphate ditetradecanoyl  (cytosol)
   Genes: MLAB_RS05945 and MLAB_RS03375

9. Phosphatidylglycerol synthase (n-C12:0), EC 2.7.8.5
   Glycerol-3-phosphate + CDP-1,2-didodecanoylglycerol <=> CMP + Phosphatidylglycerophosphate didodecanoyl  (cytosol)
   Genes: MLAB_RS05945 and MLAB_RS03375

10. Phosphatidylglycerol synthase (n-C16:1), EC 2.7.8.5
   Glycerol-3-phosphate + CDP-1,2-dihexadec-9-enoylglycerol <=> CMP + Phosphatidylglycerophosphate dihexadec-9-enoyl  (cytosol)
   Genes: MLAB_RS05945 and MLAB_RS03375

11. sn-Glycero-3-phosphocholine glycerophosphohydrolase, EC 3.1.4.2, 3.1.4.46
   H2O + Glycerophosphocholine => H+ + Glycerol-3-phosphate + Choline  (cytosol)
   Genes: MLAB_RS05545

12. CDP-diacylglycerol synthetase (n-C18:0), EC 2.7.7.41
   CTP + 1,2-dioctadecanoyl-sn-glycerol 3-phosphate <=> PPi + H+ + CDP-1,2-dioctadecanoylglycerol  (cytosol)
   Genes: MLAB_RS01660

13. CDP-diacylglycerol synthetase (n-C12:0), EC 2.7.7.41
   CTP + 1,2-didodecanoyl-sn-glycerol 3-phosphate <=> PPi + H+ + CDP-1,2-didodecanoylglycerol  (cytosol)
   Genes: MLAB_RS01660

14. CDP-diacylglycerol synthetase (n-C16:1), EC 2.7.7.41
   CTP + 1,2-dihexadec-9-enoyl-sn-glycerol 3-phosphate <=> PPi + H+ + CDP-1,2-dihexadec-9-enoylglycerol  (cytosol)
   Genes: MLAB_RS01660

15. CDP-diacylglycerol synthetase (n-C18:1), EC 2.7.7.41
   CTP + 1,2-dioctadec-11-enoyl-sn-glycerol 3-phosphate <=> PPi + H+ + CDP-1,2-dioctadec-11-enoylglycerol  (cytosol)
   Genes: MLAB_RS01660

16. CDP-diacylglycerol synthetase (n-C16:0), EC 2.7.7.41
   CTP + 1,2-dihexadecanoyl-sn-glycerol 3-phosphate <=> PPi + H+ + CDP-1,2-dihexadecanoylglycerol  (cytosol)
   Genes: MLAB_RS01660

17. CDP-diacylglycerol synthetase (n-C14:0), EC 2.7.7.41
   CTP + 1,2-ditetradecanoyl-sn-glycerol 3-phosphate <=> PPi + H+ + CDP-1,2-ditetradecanoylglycerol  (cytosol)
   Genes: MLAB_RS01660

18. sn-Glycerol-3-phosphate:NAD+ 2-oxidoreductase, EC 1.1.1.8, 1.1.1.94
   NADH + H+ + Glycerone-phosphate => NAD + Glycerol-3-phosphate  (cytosol)

19. Lysophospholipase L1 (2-acylglycerophosphoethanolamine, n-C18:1) (periplasm), EC 3.1.1.5
   H+ + Glycerophosphoethanolamine + octadecenoate => H2O + L-2-Lysophosphatidylethanolamine  (cytosol)

20. Phospholipase A2 (phosphatidylethanolamine, n-C18:0) (periplasm), EC 3.1.1.4
   3 H+ + ocdca + L-2-Lysophosphatidylethanolamine => H2O + phosphatidylethanolamine dioctadecanoyl  (cytosol)

21. Lysophospholipase L1 (2-acylglycerophosphoglycerol, n-C18:0) (periplasm), EC 3.1.1.5
   H+ + ocdca + Glycerophosphoglycerol => H2O + 1-Acyl-sn-glycero-3-phosphoglycerol octadecanoyl  (cytosol)

22. Phospholipase A2 (phosphatidylglycerol, n-C18:0) (periplasm), EC 3.1.1.4
   H+ + ocdca + 1-Acyl-sn-glycero-3-phosphoglycerol octadecanoyl => H2O + Phosphatidylglycerol dioctadecanoyl  (cytosol)

Genes: MLAB_RS01660, MLAB_RS05545, MLAB_RS05945, MLAB_RS03375

Subsystem: Glycerophospholipid metabolism